Protein homeostasis > ubiquitin-proteasome system > ubiquitin-fold protein conjugation > SUMO conjugation (sumoylation) > SUMO E3 ligase activities > E3 ligase (SIZ1)
Allium sativum, MapMan bin assignment (PLAZA 5.0)

Identifier: 19.2.2.2.4.1
Parent bin: Protein homeostasis > ubiquitin-proteasome system > ubiquitin-fold protein conjugation > SUMO conjugation (sumoylation) > SUMO E3 ligase activities

Genes assigned to this bin (4):
- Asa1G03133
- Asa7G06323
- Asa8G01437
- Asa8G01438
